Organism: Zea mays
Source: MapMan bin assignment (PLAZA 5.0)

Genes assigned to this bin (1):
- LOC100281366 (violaxanthin de-epoxidase)

MapMan bin: Photosynthesis > photophosphorylation > photosystem II > photosynthetic acclimation > non-photochemical quenching (NPQ) > qE/qZ-type quenching > xanthophyll cycle > violaxanthin de-epoxidase (VDE)
Identifier: 1.1.1.5.3.1.2.1
Parent bin: Photosynthesis > photophosphorylation > photosystem II > photosynthetic acclimation > non-photochemical quenching (NPQ) > qE/qZ-type quenching > xanthophyll cycle
